Gut microbiome atlas model msp_1869: Valine, leucine and isoleucine biosynthesis
Organism: unclassified Holdemanella (metagenomic species pangenome msp_1869)
4 reactions.
The model file names no subsystems; reactions are grouped by the subsystem or pathway that their identifiers have in BiGG, VMH, KEGG or MetaCyc, so a group may be only a fragment of its pathway.

1. (R)-2-Methylmalate hydro-lyase (rxn02749), EC 4.2.1.35
   D-Citramalate <-> H2O + Citraconate  (cytosol)

2. rxn02751
   H2O + Citraconate <-> D-erythro-3-Methylmalate  (cytosol)

3. 2-Isopropylmalate hydro-lyase (rxn02789), EC 4.2.1.33
   2-Isopropylmalate <-> H2O + 2-Isopropylmaleate  (cytosol)

4. 3-Isopropylmalate hydro-lyase (rxn02811), EC 4.2.1.33
   3-Isopropylmalate <-> H2O + 2-Isopropylmaleate  (cytosol)